Urea degradation in Martelella mediterranea

Class: Nitrogen metabolism. Proteins placed by automatic annotation (unreviewed entries).

Sub-pathway: CO(2) and NH(3) from urea (urease route)
Step 1 of 1: urease (EC 3.5.1.5). Genes: ureA (EDC90_1005123, A0A4R3NUH7), ureB (EDC90_1005124, A0A4R3NWA9), ureC (EDC90_1005125, A0A4V2V4R3)
  urea + 2 H2O + H(+) = hydrogencarbonate + 2 NH4(+) [RHEA:20557]
